D-Alanine metabolism in Treponema paraluiscuniculi (strain Cuniculi A)
Subsystem of Path2Models BMID000000141615, a genome-scale metabolic model of Treponema paraluiscuniculi (strain Cuniculi A). It holds 2 reactions and 4 genes.
The model assigns no subsystems; reactions are grouped by the KEGG pathway of their KEGG reaction, so a group may be only a fragment of its pathway. Arrows are two-way because the pipeline did not curate directions.

reaction | equation | compartment | EC | gene rule | PMID
D-alanine:D-alanine ligase (ADP-forming) | H(+) + D-alanyl-D-alanine + ADP + phosphate ⇌ 2 D-alanine zwitterion + ATP | intracellular | 6.3.2.4 | TPCCA_0670 or MetaCyc_GJC6_691_MONOMER | -
alanine racemase | D-alanine zwitterion ⇌ L-alanine zwitterion | intracellular | 5.1.1.1 | TPCCA_0681 or MetaCyc_GJC6_703_MONOMER | -

Genes: TPCCA_0670, MetaCyc_GJC6_691_MONOMER, TPCCA_0681, MetaCyc_GJC6_703_MONOMER